Organism: Aegilops tauschii
Source: MapMan bin assignment (PLAZA 5.0)

Photoreceptor (2):
AET2Gv20693600, AET6Gv20391900

Transcriptional regulator (2):
AET3Gv20281900 AET7Gv20868100

MapMan bin: External stimuli response > light > UV-B light
Identifier: 26.1.3
Parent bin: External stimuli response > light
Child terms with annotated genes: External stimuli response > light > UV-B light > photoreceptor (UVR8) (2); External stimuli response > light > UV-B light > transcriptional regulator (HY5) (2)
